# Fatty acid degradation - Neisseria meningitidis M01-240355 (serogroup B)
KEGG pathway nms00071
Organism: Neisseria meningitidis M01-240355 (serogroup B) (Prokaryotes > Bacteria > Betaproteobacteria > Neisseria)
Projected from a reference pathway through KEGG orthologs, so not all of it need apply to this organism.
Class: Metabolism > Lipid metabolism

## Reactions
- Hexadecanoic acid <=> Palmitoyl-CoA. ATP + Hexadecanoic acid + CoA <=> AMP + Palmitoyl-CoA + Diphosphate (R01280, EC 6.2.1.3). Catalysed by long-chain-fatty-acid---CoA ligase: NMBM01240355_1217, NMBM01240355_1467.
- Primary alcohol <=> Aldehyde. Primary alcohol + NAD+ <=> Aldehyde + NADH + H+ (R00623, EC 1.1.1.1). Catalysed by S-(hydroxymethyl)glutathione dehydrogenase / alcohol dehydrogenase: NMBM01240355_1244; alcohol dehydrogenase, propanol-preferring: NMBM01240355_0544.

## Modules complete in this genome
- beta-Oxidation, acyl-CoA synthesis (M00086)
